Organism: Corynebacterium lizhenjunii. Proteins placed by automatic annotation (unreviewed entries).

Other members. Genes: G7Y31_00495 (A0A7T0KEC6)

Pathway: cell wall polysaccharide biosynthesis (cell wall biogenesis) in Corynebacterium lizhenjunii.
